Organism: Marnyiella aurantia CX-624, genome GCF_014041915.1 (Bacteroidota); 1 of 12 orthologous groups of one pathway present.

- MobA, Molybdopterin-guanine dinucleotide biosynthesis protein A (COG0746; EC 2.7.7.77): H1R16_RS04660 (WP_181887646.1, 361 aa)
Not found in this genome: ModA (COG0725), ModB (COG4149), ModC (COG4148), MoaA (COG2896), MoaC (COG0315), MoaE (COG0314), MoaD (COG1977), MobB (COG1763), ThiF (COG0476), MoeA (COG0303), MoaB (COG0521)

Pathway or system: Molybdopterin biosynthesis.
